Protein homeostasis > ubiquitin-proteasome system > ubiquitin-fold protein deconjugation > RUB deconjugation > deneddylase activities > hydrolase (UCH1/2)
Miscanthus sinensis, MapMan bin assignment (PLAZA 5.0)

Identifier: 19.2.3.3.2.1
Parent bin: Protein homeostasis > ubiquitin-proteasome system > ubiquitin-fold protein deconjugation > RUB deconjugation > deneddylase activities

Genes assigned to this bin (5):
- Misin01G427300
- Misin07G271000
- Misin07G547400
- Misin08G333800
- MisinT416500
